Organism: Glycine max
Source: MapMan bin assignment (MapMan store resource 533)

Genes assigned to this bin (6):
BRI1A, BRI1B, BRL1A, BRL1B, BRL2A, BRL2B

MapMan bin: Phytohormone action > brassinosteroid > perception and signal transduction > receptor complex > receptor protein kinase (BRI/BRL)
Identifier: 11.3.2.1.1
Parent bin: Phytohormone action > brassinosteroid > perception and signal transduction > receptor complex
